Aromatic amino acid biosynthesis in Methylomagnum ishizawai RS11D-Pr

Genome GCF_019670005.1 (Gammaproteobacteria); 17 of 23 orthologous groups present.

- AroG1, 3-deoxy-D-arabino-heptulosonate 7-phosphate (DAHP) synthase (COG0722; EC 2.5.1.54): K5658_RS09945 (WP_221066772.1, 367 aa)
- AroB, 3-dehydroquinate synthetase (COG0337; EC 4.2.3.4): K5658_RS18160 (WP_221064501.1, 360 aa)
- AroQ, 3-dehydroquinate dehydratase (COG0757; EC 4.2.1.10): K5658_RS04910 (WP_221065856.1, 148 aa)
- AroE, Shikimate 5-dehydrogenase (COG0169; EC 1.1.1.25): K5658_RS02485 (WP_221065416.1, 279 aa)
- AroK, Shikimate kinase (COG0703; EC 2.7.1.71): K5658_RS18165 (WP_221064502.1, 179 aa)
- AroA, 5-enolpyruvylshikimate-3-phosphate synthase (COG0128; EC 2.5.1.19): K5658_RS07475 (WP_221066318.1, 442 aa)
- AroC, Chorismate synthase (COG0082; EC 4.2.3.5): K5658_RS13865 (WP_221063717.1, 366 aa)
- PheA, Chorismate mutase (COG1605; EC 5.4.99.5): K5658_RS05685 (WP_221066001.1, 187 aa), K5658_RS07460 (WP_246628590.1, 367 aa)
- PheA2, Prephenate dehydratase (COG0077; EC 4.2.1.51): K5658_RS07460 (WP_246628590.1, 367 aa)
- TyrA, Prephenate dehydrogenase (COG0287; EC 1.3.1.12): K5658_RS07470 (WP_221066317.1, 290 aa)
- TrpE, Anthranilate/para-aminobenzoate synthases component I (COG0147): K5658_RS18315 (WP_221064528.1, 494 aa), K5658_RS20260 (WP_221064858.1, 468 aa)
- PabA, Anthranilate/para-aminobenzoate synthase component II (glutamine amidotransferase) (COG0512): K5658_RS18310 (WP_221064527.1, 193 aa)
- TrpD, Anthranilate phosphoribosyltransferase glycosyltransferase domain (COG0547; EC 2.4.2.18): K5658_RS18290 (WP_221064523.1, 341 aa)
- TrpF, Phosphoribosylanthranilate isomerase (COG0135; EC 5.3.1.24): K5658_RS12125 (WP_221066975.1, 220 aa)
- TrpC, Indole-3-glycerol phosphate synthase (COG0134; EC 4.1.1.48): K5658_RS18285 (WP_221064522.1, 266 aa)
- TrpA, Tryptophan synthase alpha chain (COG0159; EC 4.2.1.20): K5658_RS12115 (WP_221063392.1, 270 aa)
- TrpB, Tryptophan synthase beta chain (COG0133; EC 4.2.1.20): K5658_RS12120 (WP_221063393.1, 401 aa)
Not found in this genome: AroGA (COG2876), AroG2 (COG3200), AroD (COG0710), AroK2 (COG1685), AroH (COG4401), TrpB2 (COG1350)
